Vesicle trafficking > endocytic trafficking > ESCRT-mediated sorting > ESCRT-II complex
Dioscorea dumetorum, MapMan bin assignment (PLAZA 5.0)

Identifier: 22.4.1.2
Parent bin: Vesicle trafficking > endocytic trafficking > ESCRT-mediated sorting
Child terms with annotated genes: Vesicle trafficking > endocytic trafficking > ESCRT-mediated sorting > ESCRT-II complex > component VPS22 (2); Vesicle trafficking > endocytic trafficking > ESCRT-mediated sorting > ESCRT-II complex > component VPS25 (2); Vesicle trafficking > endocytic trafficking > ESCRT-mediated sorting > ESCRT-II complex > component VPS36 (2)

Vesicle trafficking > endocytic trafficking > ESCRT-mediated sorting > ESCRT-II complex > component VPS22 (2):
- DDU242G0022
- DDU509G0046

Vesicle trafficking > endocytic trafficking > ESCRT-mediated sorting > ESCRT-II complex > component VPS25 (2):
DDU303G0013 DDU512G0279

Vesicle trafficking > endocytic trafficking > ESCRT-mediated sorting > ESCRT-II complex > component VPS36 (2):
DDU273G0004, DDU111G0008
